5-phospho-alpha-D-ribose 1-diphosphate biosynthesis in Gulosibacter macacae

Class: Metabolic intermediate biosynthesis. Proteins placed by automatic annotation (unreviewed entries).

Sub-pathway: 5-phospho-alpha-D-ribose 1-diphosphate from D-ribose 5-phosphate (route I)
Step 1 of 1: ribose-phosphate diphosphokinase (EC 2.7.6.1). Genes: prs (EG850_08540, A0A3P3VXQ1)
  D-ribose 5-phosphate + ATP = 5-phospho-alpha-D-ribose 1-diphosphate + AMP + H(+) [RHEA:15609]
